Organism: Flavobacterium bomense. Proteins placed by automatic annotation (unreviewed entries).

Sub-pathway: heme O from protoheme
Step 1 of 1: heme o synthase (EC 2.5.1.141). Genes: cyoE (EKL98_15540, A0A3S0PRG1), cyoE (EKL98_11900, A0A432CJE8)
  heme b + (2E,6E)-farnesyl diphosphate + H2O = Fe(II)-heme o + diphosphate [RHEA:28070]

Pathway: heme O biosynthesis (porphyrin-containing compound metabolism) in Flavobacterium bomense.
